A KEGG organism pathway
Organism: Shewanella pealeana (Prokaryotes > Bacteria > other Gammaproteobacteria > Shewanella)
Projected from a reference pathway through KEGG orthologs, so not all of it need apply to this organism.

Genes:
- Spea_2073: ribosomal protein S1 [K02945]
- Spea_2885: ribosomal protein S2 [K02967]
- Spea_0190: ribosomal protein S3 [K02982]
- Spea_0208: ribosomal protein S4 [K02986]
- Spea_0201: ribosomal protein S5 [K02988]
- Spea_3586: ribosomal protein S6 [K02990]
- Spea_0180: ribosomal protein S7 [K02992]
- Spea_0198: ribosomal protein S8 [K02994]
- Spea_3594: ribosomal protein S9 [K02996]
- Spea_0183: ribosomal protein S10 [K02946]
- Spea_0207: ribosomal protein S11 [K02948]
- Spea_0179: ribosomal protein S12 [K02950]
- Spea_0206: ribosomal protein S13 [K02952]
- Spea_0197: ribosomal protein S14 [K02954]
- Spea_3057: ribosomal protein S15 [K02956]
- Spea_1049: ribosomal protein S16 [K02959]
- Spea_0193: ribosomal protein S17 [K02961]
- Spea_3584: ribosomal protein S18 [K02963]
- Spea_0188: ribosomal protein S19 [K02965]
- Spea_1080: ribosomal protein S20 [K02968]
- Spea_0961: ribosomal protein S21 [K02970]
- Spea_0174: ribosomal protein L1 [K02863]
- Spea_0187: ribosomal protein L2 [K02886]
- Spea_0184: ribosomal protein L3 [K02906]
- Spea_0185: ribosomal protein L4/L1e [K02926]
- Spea_0196: ribosomal protein L5 [K02931]
- Spea_0199: ribosomal protein L6 [K02933]
- Spea_0176: ribosomal protein L7/L12 [K02935]
- Spea_3583: ribosomal protein L9 [K02939]
- Spea_0175: ribosomal protein L10 [K02864]
- Spea_0173: ribosomal protein L11 [K02867]
- Spea_3595: ribosomal protein L13 [K02871]
- Spea_0194: ribosomal protein L14 [K02874]
- Spea_0203: ribosomal protein L15 [K02876]
- Spea_0191: ribosomal protein L16 [K02878]
- Spea_0210: ribosomal protein L17 [K02879]
- Spea_0200: ribosomal protein L18 [K02881]
- Spea_1052: ribosomal protein L19 [K02884]
- Spea_2260: ribosomal protein L20 [K02887]
- Spea_0852: ribosomal protein L21 [K02888]
- Spea_0189: ribosomal protein L22 [K02890]
- Spea_0186: Ribosomal protein L25/L23 [K02892]
- Spea_0195: ribosomal protein L24 [K02895]
- Spea_1959: ribosomal protein L25 [K02897]
- Spea_0853: ribosomal protein L27 [K02899]
- Spea_3836: ribosomal protein L28 [K02902]
- Spea_0192: ribosomal protein L29 [K02904]
- Spea_0202: ribosomal protein L30 [K02907]
- Spea_3776: ribosomal protein L31 [K02909]
- Spea_2498: ribosomal protein L32 [K02911]
- Spea_3835: ribosomal protein L33 [K02913]
- Spea_4260: ribosomal protein L34 [K02914]
- Spea_2261: ribosomal protein L35 [K02916]
- Spea_R0016: 16S ribosomal RNA [K01977]
- Spea_R0176: 16S ribosomal RNA [K01977]
- Spea_R0004: 16S ribosomal RNA [K01977]
- Spea_R0035: 16S ribosomal RNA [K01977]
- Spea_R0164: 16S ribosomal RNA [K01977]
- Spea_R0180: 16S ribosomal RNA [K01977]
- Spea_R0019: 16S ribosomal RNA [K01977]
- Spea_R0007: 16S ribosomal RNA [K01977]
- Spea_R0001: 16S ribosomal RNA [K01977]
- Spea_R0086: 16S ribosomal RNA [K01977]
- Spea_R0029: 16S ribosomal RNA [K01977]
- Spea_R0005: 23S ribosomal RNA [K01980]
- Spea_R0017: 23S ribosomal RNA [K01980]
- Spea_R0179: 23S ribosomal RNA [K01980]
- Spea_R0002: 23S ribosomal RNA [K01980]
- Spea_R0020: 23S ribosomal RNA [K01980]
- Spea_R0087: 23S ribosomal RNA [K01980]
- Spea_R0030: 23S ribosomal RNA [K01980]
- Spea_R0038: 23S ribosomal RNA [K01980]
- Spea_R0173: 23S ribosomal RNA [K01980]
- Spea_R0163: 23S ribosomal RNA [K01980]
- Spea_R0010: 23S ribosomal RNA [K01980]
- Spea_R0039: 5S ribosomal RNA [K01985]
- Spea_R0031: 5S ribosomal RNA [K01985]
- Spea_R0023: 5S ribosomal RNA [K01985]
- Spea_R0011: 5S ribosomal RNA [K01985]
- Spea_R0003: 5S ribosomal RNA [K01985]
- Spea_R0162: 5S ribosomal RNA [K01985]
- Spea_R0178: 5S ribosomal RNA [K01985]
- Spea_R0088: 5S ribosomal RNA [K01985]
- Spea_R0172: 5S ribosomal RNA [K01985]
- Spea_R0018: 5S ribosomal RNA [K01985]
- Spea_R0021: 5S ribosomal RNA [K01985]
- Spea_R0006: 5S ribosomal RNA [K01985]

The pathway described above: Ribosome - Shewanella pealeana
KEGG pathway spl03010
Class: Genetic Information Processing > Translation
